# Lysine degradation - Snodgrassella alvi
KEGG pathway salv00310
Organism: Snodgrassella alvi (Prokaryotes > Bacteria > Betaproteobacteria > Snodgrassella)
Derived from the reference map by orthology, which does not show that the pathway is active here.
Only part of this genome's gene assignments is listed here.
Class: Metabolism > Amino acid metabolism

## Reactions
* 5-Aminopentanoate <=> 5-Oxopentanoate. 5-Aminopentanoate + 2-Oxoglutarate <=> 5-Oxopentanoate + L-Glutamate (R02274, EC 2.6.1.48). Catalysed by 4-aminobutyrate aminotransferase / (S)-3-amino-2-methylpropionate transaminase / 5-aminovalerate transaminase: SALWKB2_0157.
* 5-Oxopentanoate <=> Glutarate. 5-Oxopentanoate + NAD+ + H2O <=> Glutarate + NADH + H+ (R02401, EC 1.2.1.20). Catalysed by succinate-semialdehyde dehydrogenase / glutarate-semialdehyde dehydrogenase: Succinate-semialdehyde (SALWKB2_0660), SALWKB2_0719, Succinate-semialdehyde (SALWKB2_1973).
* Acetoacetyl-CoA => Acetyl-CoA. 2 Acetyl-CoA <=> CoA + Acetoacetyl-CoA (R00238, EC 2.3.1.9). Catalysed by acetyl-CoA C-acetyltransferase: SALWKB2_0337, SALWKB2_1752.
* L-Lysine <=> D-Lysine (R00460, EC 5.1.1.10). Catalysed by amino-acid racemase: SALWKB2_1318.
* [Dihydrolipoyllysine-residue succinyltransferase] S-glutaryldihydrolipoyllysine => Glutaryl-CoA. Glutaryl-CoA + Enzyme N6-(dihydrolipoyl)lysine <=> CoA + [Dihydrolipoyllysine-residue succinyltransferase] S-glutaryldihydrolipoyllysine (R02571, EC 2.3.1.61). Catalysed by 2-oxoglutarate dehydrogenase E2 component (dihydrolipoamide succinyltransferase): SALWKB2_1292.
* Enzyme N6-(dihydrolipoyl)lysine => Enzyme N6-(lipoyl)lysine. Enzyme N6-(dihydrolipoyl)lysine + NAD+ <=> Enzyme N6-(lipoyl)lysine + NADH + H+ (R07618, EC 1.8.1.4). Catalysed by dihydrolipoyl dehydrogenase: SALWKB2_0789, SALWKB2_1291.
* Acetoacetate + Butanoyl-CoA => Acetoacetyl-CoA. Butanoyl-CoA + Acetoacetate <=> Butanoic acid + Acetoacetyl-CoA (R01365, EC 2.8.3.9). Catalysed by acetate CoA/acetoacetate CoA-transferase alpha subunit: SALWKB2_0335, SALWKB2_1749; acetate CoA/acetoacetate CoA-transferase beta subunit: SALWKB2_0336, SALWKB2_1750.
